UMP biosynthesis via de novo pathway in Donghicola eburneus

Class: Pyrimidine metabolism. Proteins placed by automatic annotation (unreviewed entries).

Sub-pathway: (S)-dihydroorotate from bicarbonate
Step 1 of 3: carbamoyl-phosphate synthase (glutamine-hydrolyzing) (EC 6.3.5.5); glutaminase (EC 3.5.1.2). Genes: carA (KARMA_2412, A0A1M4N285)
  hydrogencarbonate + L-glutamine + 2 ATP + H2O = carbamoyl phosphate + L-glutamate + 2 ADP + phosphate + 2 H(+) [RHEA:18633]
  L-glutamine + H2O = L-glutamate + NH4(+) [RHEA:15889]
Step 1 of 3: carbamoyl-phosphate synthase (glutamine-hydrolyzing) (EC 6.3.5.5); carbamoyl-phosphate synthase (ammonia) (EC 6.3.4.16). Genes: carB (KARMA_1026, A0A1M4MYK2)
  hydrogencarbonate + L-glutamine + 2 ATP + H2O = carbamoyl phosphate + L-glutamate + 2 ADP + phosphate + 2 H(+) [RHEA:18633]
  hydrogencarbonate + NH4(+) + 2 ATP = carbamoyl phosphate + 2 ADP + phosphate + 2 H(+) [RHEA:18029]
Step 2 of 3: aspartate carbamoyltransferase (EC 2.1.3.2). Genes: pyrB (KARMA_3140, A0A1M4N218)
  carbamoyl phosphate + L-aspartate = N-carbamoyl-L-aspartate + phosphate + H(+) [RHEA:20013]
Step 3 of 3: dihydroorotase (EC 3.5.2.3). Genes: pyrC (KARMA_2439, A0A1M4N2M0)
  (S)-dihydroorotate + H2O = N-carbamoyl-L-aspartate + H(+) [RHEA:24296]

Sub-pathway: orotate from (S)-dihydroorotate (quinone route)
Step 1 of 1: dihydroorotate dehydrogenase (quinone) (EC 1.3.5.2). Genes: pyrD (KARMA_1093, A0A1M4MWI7)
  (S)-dihydroorotate + a quinone = orotate + a quinol [RHEA:30187]

Sub-pathway: UMP from orotate
Step 1 of 2: orotate phosphoribosyltransferase (EC 2.4.2.10). Genes: pyrE (KARMA_2440, A0A1M4N2S4)
  orotidine 5'-phosphate + diphosphate = orotate + 5-phospho-alpha-D-ribose 1-diphosphate [RHEA:10380]
Step 2 of 2: orotidine-5'-phosphate decarboxylase (EC 4.1.1.23). Genes: pyrF (KARMA_3876, A0A1M4N8X0)
  orotidine 5'-phosphate + H(+) = UMP + CO2 [RHEA:11596]
